Organism: Populus trichocarpa
Source: MapMan bin assignment (PLAZA 5.0)

Genes assigned to this bin (1):
- LOC7463073 (autophagy-related protein 16)

MapMan bin: Protein homeostasis > autophagy > phagophore expansion > ATG12-ATG5-ATG16 conjugation system > regulatory factor (ATG16)
Identifier: 19.3.3.3.3
Parent bin: Protein homeostasis > autophagy > phagophore expansion > ATG12-ATG5-ATG16 conjugation system
